# Cell division > cell cycle organisation > cell cycle control > CYCLIN-dependent protein kinase complex > catalytic component CDKC

Organism: Chenopodium quinoa
Source: MapMan bin assignment (MapMan store resource 546)

Genes assigned to this bin (4):
- aur62039760-ra
- aur62028402-ra
- aur62003799-ra
- aur62002003-ra

Identifier: 13.2.1.2.3
Parent bin: Cell division > cell cycle organisation > cell cycle control > CYCLIN-dependent protein kinase complex
